L-methionine biosynthesis via salvage pathway in Lujinxingia vulgaris

Class: Amino-acid biosynthesis. Proteins placed by automatic annotation (unreviewed entries).

Sub-pathway: S-methyl-5-thio-alpha-D-ribose 1-phosphate from S-methyl-5'-thioadenosine (phosphorylase route)
Step 1 of 1: S-methyl-5'-thioadenosine phosphorylase (EC 2.4.2.28). Genes: mtnP (FRC98_19805, A0A5C6X7D5)
  S-methyl-5'-thioadenosine + phosphate = 5-(methylsulfanyl)-alpha-D-ribose 1-phosphate + adenine [RHEA:11852]

Sub-pathway: L-methionine from S-methyl-5-thio-alpha-D-ribose 1-phosphate
Step 1 of 6: S-methyl-5-thioribose-1-phosphate isomerase (EC 5.3.1.23). Genes: mtnA (FRC98_12180, A0A5C6XH98)
  5-(methylsulfanyl)-alpha-D-ribose 1-phosphate = 5-(methylsulfanyl)-D-ribulose 1-phosphate [RHEA:19989]
Step 2 of 6: methylthioribulose 1-phosphate dehydratase (EC 4.2.1.109). Genes: mtnB (FRC98_19785, A0A5C6WYV6)
  5-(methylsulfanyl)-D-ribulose 1-phosphate = 5-methylsulfanyl-2,3-dioxopentyl phosphate + H2O [RHEA:15549]
Step 3 of 6: acireductone synthase (EC 3.1.3.77). Genes: mtnC (FRC98_11700, A0A5C6XBA9)
  5-methylsulfanyl-2,3-dioxopentyl phosphate + H2O = 1,2-dihydroxy-5-(methylsulfanyl)pent-1-en-3-one + phosphate [RHEA:21700]
Step 5 of 6: acireductone dioxygenase (Fe(2+)-requiring) (EC 1.13.11.54); acireductone dioxygenase (Ni(2+)-requiring) (EC 1.13.11.53). Genes: mtnD (FRC98_13185, A0A5C6X2V2)
  1,2-dihydroxy-5-(methylsulfanyl)pent-1-en-3-one + O2 = 4-methylsulfanyl-2-oxobutanoate + formate + 2 H(+) [RHEA:24504]
  1,2-dihydroxy-5-(methylsulfanyl)pent-1-en-3-one + O2 = 3-(methylsulfanyl)propanoate + CO + formate + 2 H(+) [RHEA:14161]
